A KEGG organism pathway
Organism: Paucibacter sediminis (Prokaryotes > Bacteria > Betaproteobacteria > Roseateles)
Derived from the reference map by orthology, which does not show that the pathway is active here.
Only part of this genome's gene assignments is listed here.

[Reaction sequence 1]
(1) Uracil <=> 5,6-Dihydrouracil. 5,6-Dihydrouracil + NAD+ <=> Uracil + NADH + H+ (R00977, EC 1.3.1.1). Catalysed by dihydropyrimidine dehydrogenase (NAD+) subunit PreA: preA (PFX98_16915).
(2) 5,6-Dihydrouracil <=> 3-Ureidopropionate. 5,6-Dihydrouracil + H2O <=> 3-Ureidopropionate (R02269, EC 3.5.2.2). Catalysed by dihydropyrimidinase: hydA (PFX98_16905).
(3) 3-Ureidopropionate <=> beta-Alanine. 3-Ureidopropionate + H2O <=> beta-Alanine + CO2 + Ammonia (R00905, EC 3.5.1.6). Catalysed by beta-ureidopropionase / N-carbamoyl-L-amino-acid hydrolase: PFX98_16900.
(4) New starting compound: Thymine => (R)-5,6-Dihydrothymine. (R)-5,6-Dihydrothymine + NAD+ <=> Thymine + NADH + H+ (R11026, EC 1.3.1.1). Catalysed by dihydropyrimidine dehydrogenase (NAD+) subunit PreA: preA.
(5) (R)-5,6-Dihydrothymine => (R)-3-Ureidoisobutyrate. (R)-5,6-Dihydrothymine + H2O <=> (R)-3-Ureidoisobutyrate (R03055, EC 3.5.2.2). Catalysed by dihydropyrimidinase: hydA.
(6) (R)-3-Ureidoisobutyrate => (R)-3-Amino-2-methylpropanoate. (R)-3-Ureidoisobutyrate + H2O <=> (R)-3-Amino-2-methylpropanoate + CO2 + Ammonia (R04666, EC 3.5.1.6). Catalysed by beta-ureidopropionase / N-carbamoyl-L-amino-acid hydrolase: PFX98_16900.

[Further reactions]
Propanoyl-CoA <=> Propenoyl-CoA. Electron-transferring flavoprotein + Propanoyl-CoA <=> Reduced electron-transferring flavoprotein + Propenoyl-CoA (R04432, EC 1.3.8.1). Catalysed by butyryl-CoA dehydrogenase: PFX98_12350.
3-Oxopropanoate <=> beta-Alanine. L-Alanine + 3-Oxopropanoate <=> Pyruvate + beta-Alanine (R00907, EC 2.6.1.18). Catalysed by beta-alanine--pyruvate transaminase: PFX98_20660.
beta-Alanine <=> 3-Oxopropanoate. beta-Alanine + 2-Oxoglutarate <=> 3-Oxopropanoate + L-Glutamate (R00908, EC 2.6.1.19). Catalysed by 4-aminobutyrate aminotransferase: gabT (PFX98_06770).
beta-Alanine => Pantothenate. ATP + (R)-Pantoate + beta-Alanine <=> AMP + Diphosphate + Pantothenate (R02473, EC 6.3.2.1). Catalysed by pantoate--beta-alanine ligase: panC (PFX98_07795).

The pathway described above: beta-Alanine metabolism - Paucibacter sediminis
KEGG pathway pais00410
Class: Metabolism > Metabolism of other amino acids

[Modules complete in this genome]
Pyrimidine degradation, uracil => beta-alanine, thymine => 3-aminoisobutanoate (M00046)
